1,6-anhydro-N-acetylmuramate degradation in Photobacterium frigidiphilum

Class: Amino-sugar metabolism. Proteins placed by automatic annotation (unreviewed entries).

Member: anhydro-N-acetylmuramic acid kinase (EC 2.7.1.170). Genes: anmK (C9J12_05880, A0A2T3JMJ8)
  1,6-anhydro-N-acetyl-beta-muramate + ATP + H2O = N-acetyl-D-muramate 6-phosphate + ADP + H(+) [RHEA:24952]
Member: N-acetylmuramic acid 6-phosphate etherase (EC 4.2.1.126). Genes: murQ (C9J12_04240, A0A2T3JNC4)
  N-acetyl-D-muramate 6-phosphate + H2O = N-acetyl-D-glucosamine 6-phosphate + (R)-lactate [RHEA:26410]
